Ubiquinone and other terpenoid-quinone biosynthesis - Mycetocola zhujimingii
KEGG pathway myl00130
Organism: Mycetocola zhujimingii (Prokaryotes > Bacteria > Actinomycetota > Mycetocola)
Genes are placed on KEGG's reference pathway by orthology. The organism may not use every step.
Class: Metabolism > Metabolism of cofactors and vitamins

Ubiquinone (UQ), also called coenzyme Q, and plastoquinone (PQ) are electron carriers in oxidative phosphorylation and photosynthesis, respectively. The quinoid nucleus of ubiquinone is derived from the shikimate pathway; 4-hydroxybenzoate is directly formed from chorismate in bacteria, while it can be formed from either chorismate or tyrosine in yeast. The following biosynthesis of terpenoid moiety involves reactions of prenylation, decarboxylation, and three hydroxylations alternating with three methylations. The order of these reactions are somewhat different between bacteria and yeast. Phylloquinone (vitamin K1), menaquinone (vitamin K2), and tocopherol (vitamin E) are fat-soluble vitamins. Phylloquinone is a compound present in all photosynthetic plants serving as a cofactor for photosystem I-mediated electron transport. Menaquinone is an obligatory component of the electron-transfer pathway in bacteria.

[Menaquinone biosynthesis, chorismate (+ polyprenyl-PP) => menaquinol (module M00116, partly present)]
1. Chorismate <=> Isochorismate (R01717, EC 5.4.4.2). Catalysed by menaquinone-specific isochorismate synthase: C3E77_01750.
2. Isochorismate => 2-Succinyl-5-enolpyruvyl-6-hydroxy-3-cyclohexene-1-carboxylate. Isochorismate + 2-Oxoglutarate <=> 2-Succinyl-5-enolpyruvyl-6-hydroxy-3-cyclohexene-1-carboxylate + CO2 (R08165, EC 2.2.1.9). Catalysed by 2-succinyl-5-enolpyruvyl-6-hydroxy-3-cyclohexene-1-carboxylate synthase: menD (C3E77_01740).
3. 2-Succinyl-5-enolpyruvyl-6-hydroxy-3-cyclohexene-1-carboxylate => (1R,6R)-6-Hydroxy-2-succinylcyclohexa-2,4-diene-1-carboxylate. Reaction R08166. No gene is listed for this step.
4. (1R,6R)-6-Hydroxy-2-succinylcyclohexa-2,4-diene-1-carboxylate => 2-Succinylbenzoate. 2-Succinylbenzoate + H2O <=> (1R,6R)-6-Hydroxy-2-succinylcyclohexa-2,4-diene-1-carboxylate (R04031, EC 4.2.1.113). Catalysed by o-succinylbenzoate synthase: C3E77_01685, menC (C3E77_02500).
5. 2-Succinylbenzoate => 2-Succinylbenzoyl-CoA. ATP + 2-Succinylbenzoate + CoA <=> AMP + Diphosphate + 2-Succinylbenzoyl-CoA (R04030, EC 6.2.1.26). Catalysed by o-succinylbenzoate---CoA ligase: C3E77_01720.
6. 2-Succinylbenzoyl-CoA <=> 1,4-Dihydroxy-2-naphthoyl-CoA. 2-Succinylbenzoyl-CoA <=> 1,4-Dihydroxy-2-naphthoyl-CoA + H2O (R07263, EC 4.1.3.36). Catalysed by naphthoate synthase: C3E77_01690.
7. 1,4-Dihydroxy-2-naphthoyl-CoA => 1,4-Dihydroxy-2-naphthoate. Reaction R07262. No gene is listed for this step.
8. 1,4-Dihydroxy-2-naphthoate + all-trans-Polyprenyl diphosphate => Demethylmenaquinol. all-trans-Polyprenyl diphosphate + 1,4-Dihydroxy-2-naphthoate <=> Demethylmenaquinol + Diphosphate + CO2 (R10757, EC 2.5.1.74). Catalysed by 1,4-dihydroxy-2-naphthoate polyprenyltransferase: C3E77_01725.
9. Demethylmenaquinol => Menaquinol. Demethylmenaquinol + S-Adenosyl-L-methionine <=> Menaquinol + S-Adenosyl-L-homocysteine (R09736, EC 2.1.1.163). Catalysed by demethylmenaquinone methyltransferase / 2-methoxy-6-polyprenyl-1,4-benzoquinol methylase: C3E77_01755.

[Further reactions]
2-Methoxy-6-all-trans-polyprenyl-1,4-benzoquinol => 5-Methoxy-2-methyl-3-(all-trans-polyprenyl)benzene-1,4-diol. S-Adenosyl-L-methionine + 2-Methoxy-6-all-trans-polyprenyl-1,4-benzoquinol <=> S-Adenosyl-L-homocysteine + 5-Methoxy-2-methyl-3-(all-trans-polyprenyl)benzene-1,4-diol (R09737, EC 2.1.1.201). Catalysed by demethylmenaquinone methyltransferase / 2-methoxy-6-polyprenyl-1,4-benzoquinol methylase: C3E77_01755.
Phylloquinone => Phylloquinol. Phylloquinone + NADH + H+ <=> Phylloquinol + NAD+ (R03816, EC 1.6.5.2). Catalysed by NAD(P)H dehydrogenase (quinone): C3E77_01975.
Menaquinone => Menaquinol. Menaquinone + H+ + NADH <=> Menaquinol + NAD+ (R02964, EC 1.6.5.2). Catalysed by NAD(P)H dehydrogenase (quinone): C3E77_01975.
2-Polyprenyl-6-methoxy-1,4-benzoquinone + S-Adenosyl-L-methionine <=> 2-Polyprenyl-3-methyl-6-methoxy-1,4-benzoquinone + S-Adenosyl-L-homocysteine (R08774). Catalysed by demethylmenaquinone methyltransferase / 2-methoxy-6-polyprenyl-1,4-benzoquinol methylase: C3E77_01755.

[Compounds on the reference map, across all species]
L-Tyrosine; 4-Hydroxybenzoate; p-Coumaroyl-CoA; Chorismate; Geranyl diphosphate; Geranylgeranyl diphosphate; Ubiquinol; trans-Cinnamate; Homogentisate; 4-Coumarate; Menaquinone; Isochorismate; 3-(4-Hydroxyphenyl)pyruvate; Phylloquinone; alpha-Tocopherol; gamma-Tocopherol; 2-Succinylbenzoate; 4-Hydroxybenzoyl-CoA; 2-Succinylbenzoyl-CoA; Phylloquinol; 1,4-Dihydroxy-2-naphthoate; (R)-3-(4-Hydroxyphenyl)lactate; 4-(beta-D-Glucosyloxy)benzoate; all-trans-Nonaprenyl diphosphate; Phytyl diphosphate; 2-Polyprenylphenol; (1R,6R)-6-Hydroxy-2-succinylcyclohexa-2,4-diene-1-carboxylate; Menaquinol; all-trans-Polyprenyl diphosphate; 4-Hydroxy-3-polyprenylbenzoate; Vitamin K1 epoxide; Spirodilactone; Geranylhydroquinone; 2-Phytyl-1,4-naphthoquinone; delta-Tocopherol; beta-Tocopherol; alpha-Tocotrienol; beta-Tocotrienol; gamma-Tocotrienol; delta-Tocotrienol; 1,4-Dihydroxy-2-naphthoyl-CoA; 2-Methyl-6-phytylquinol; 2,3-Dimethyl-5-phytylquinol; 2-Succinyl-5-enolpyruvyl-6-hydroxy-3-cyclohexene-1-carboxylate; Plastoquinol-9; Futalosine; Dehypoxanthine futalosine; Cyclic dehypoxanthine futalosine; 1,4-Dihydroxy-6-naphthoate; Shikonin; 2-Polyprenyl-6-hydroxyphenol; 2-Polyprenyl-6-methoxyphenol; 3,4-Dihydroxy-5-polyprenylbenzoate; 3-Methoxy-4-hydroxy-5-polyprenylbenzoate; 2-Methyl-6-solanyl-1,4-benzoquinol; Geranyl-hydroxybenzoate; 3''-Hydroxy-geranylhydroquinone; Deoxyshikonin; Dihydroechinofuran; Dihydroshikonofuran; Demethylmenaquinol; 2-Methoxy-6-all-trans-polyprenyl-1,4-benzoquinol; 5-Methoxy-2-methyl-3-(all-trans-polyprenyl)benzene-1,4-diol; 2,3-Epoxymenaquinone; 6-Geranylgeranyl-2-methylbenzene-1,4-diol; 6-Geranylgeranyl-2,3-dimethylbenzene-1,4-diol; 3-[(1-Carboxyvinyl)oxy]benzoate; 6-Amino-6-deoxyfutalosine; Demethylphylloquinol; 3-Demethylubiquinol; 2-Carboxy-1,4-naphthoquinone

[Related pathways]
Oxidative phosphorylation; Phenylalanine, tyrosine and tryptophan biosynthesis; Terpenoid backbone biosynthesis
